Carbohydrate-active enzymes of one genome, by CAZy family (locus or protein name [GenBank protein]).
Glycoside Hydrolases (GH) in 46 proteins; GlycosylTransferases (GT) in 43 proteins; Carbohydrate Esterases (CE) in 3 proteins; Carbohydrate-Binding Modules (CBM) in 12 proteins

GH1 (2): AV43_16545 [AHS78206.1]; AV43_20685 [AHS78904.1]
GH3 (2): AV43_10660 [AHS77218.1]; AV43_12240 [AHS77484.1]
GH4 (2): AV43_23580 [AHS79361.1]; AV43_09995 [AHS77106.1]
GH8 (1): AV43_19750 [AHS78746.1]
GH13 (4): AV43_24320 [AHS79489.1]; AV43_08680 [AHS76871.1]; AV43_20045 (MalS) [AHS78796.1]; AV43_06070 [AHS76432.1]
GH18+CBM5 (1): AV43_00095 [AHS75434.1]
GH19 (1): AV43_06720 (fragment) [AHS76542.1]
GH19+CBM73 (1): AV43_01360 [AHS75651.1]
GH23 (5): AV43_25120 [AHS79608.1]; AV43_14525 [AHS77855.1]; AV43_07175 (EmtA) [AHS76615.1]; AV43_15550 [AHS78029.1]; AV43_16925 (MltC) [AHS78267.1]
GH23+CBM50+CBM50 (1): AV43_01495 (MltD) [AHS75672.1]
GH24 (2): AV43_19675 (fragment) [AHS78734.1]; AV43_06630 [AHS76529.1]
GH31 (3): AV43_20515 [AHS78882.1]; AV43_22045 [AHS79115.1]; AV43_00230 [AHS75457.1]
GH33 (1): AV43_10405 [AHS77179.1]
GH37 (2): AV43_19665 (TreF) [AHS78732.1]; AV43_07190 (TreA) [AHS76618.1]
GH43 (1): AV43_00875 [AHS75565.1]
GH73 (2): AV43_10815 (FlgJ) [AHS77246.1]; AV43_20035 [AHS78795.1]
GH77 (1): AV43_19180 (MalQ) [AHS78647.1]
GH102 (1): AV43_16185 (MltA) [AHS78144.1]
GH103 (1): AV43_15295 [AHS77982.1]
GH105 (1): AV43_06355 [AHS76479.1]
GH108 (2): AV43_08135 [AHS76772.1]; AV43_00085 [AHS75432.1]
GH127 (1): AV43_20125 [AHS78811.1]
GH186 (2): AV43_11000 (MdoG) [AHS77276.1]; AV43_08325 (MdoD) [AHS76806.1]
GHnc (1): AV43_20805 [AHS78923.1]
GT1 (1): AV43_14955 [AHS77928.1]
GT2 (10): AV43_03005 [AHS75933.1]; AV43_11800 [AHS77406.1]; AV43_11945 [AHS77431.1]; AV43_20295 [AHS78841.1]; AV43_11810 [AHS77408.1]; AV43_19760 (BcsA) [AHS78748.1]; AV43_10995 [AHS77275.1]; AV43_12910 [AHS77596.1]; AV43_13475 (short fragment) [AHS77692.1]; AV43_11965 [AHS77435.1]
GT4 (6): AV43_11915 [AHS77427.1]; AV43_11885 [AHS77422.1]; AV43_20355 [AHS78853.1]; AV43_11805 [AHS77407.1]; AV43_20370 [AHS78856.1]; AV43_20330 [AHS78848.1]
GT5 (1): AV43_19285 (GlgA) [AHS78668.1]
GT8 (2): AV43_20350 [AHS78852.1]; AV43_20345 [AHS78851.1]
GT9 (3): AV43_20375 [AHS78857.1]; AV43_20320 [AHS78846.1]; AV43_20315 [AHS78845.1]
GT19 (1): AV43_01340 (LpxB) [AHS75647.1]
GT20 (1): AV43_06260 [AHS76463.1]
GT26 (1): AV43_21520 [AHS79037.1]
GT28 (1): AV43_00755 (MurG) [AHS75544.1]
GT30 (1): AV43_20380 [AHS78858.1]
GT35 (2): AV43_19280 [AHS78667.1]; AV43_19185 [AHS78648.1]
GT51 (4): AV43_19065 (MrcA) [AHS78627.1]; AV43_14310 [AHS77819.1]; AV43_01125 (MrcB) [AHS75607.1]; AV43_18110 (MtgA) [AHS78469.1]
GT56 (1): AV43_21510 [AHS79035.1]
GT73 (1): AV43_20335 [AHS78849.1]
GT83 (1): AV43_12925 (ArnT) [AHS77599.1]
GT119 (2): AV43_00750 [AHS75543.1]; AV43_03420 [AHS76004.1]
GT120 (1): AV43_21515 [AHS79036.1]
GT121 (1): AV43_20325 [AHS78847.1]
GTnc (2): AV43_11955 [AHS77433.1]; AV43_22850 [AHS79244.1]
CE8 (1): AV43_04200 [AHS76124.1]
CE9 (1): AV43_03675 (NagA) [AHS76040.1]
CE11 (1): AV43_00785 (LpxC) [AHS75550.1]
CBM34+GH13 (1): AV43_02170 [AHS75787.1]
CBM48+GH13 (4): AV43_08685 [AHS76872.1]; AV43_19295 [AHS78670.1]; AV43_08675 [AHS76870.1]; AV43_19300 [AHS78671.1]
CBM50 (4): AV43_16470 [AHS78192.1]; AV43_06465 [AHS76499.1]; AV43_15795 (NlpD) [AHS78075.1]; AV43_15075 [AHS77949.1]

Together, these records describe Salmonella enterica subsp. enterica serovar Enteritidis str. EC20121671.